Organism: Mesoflavibacter zeaxanthinifaciens subsp. sabulilitoris. Proteins placed by automatic annotation (unreviewed entries).

Sub-pathway: N-formimidoyl-L-glutamate from L-histidine
Step 1 of 3: histidine ammonia-lyase (EC 4.3.1.3). Genes: hutH (C7H61_04805, A0A2T1NGB0)
  L-histidine = trans-urocanate + NH4(+) [RHEA:21232]
Step 2 of 3: urocanate hydratase (EC 4.2.1.49). Genes: C7H61_12300 (A0A2T1N804)
  4-imidazolone-5-propanoate = trans-urocanate + H2O [RHEA:13101]
Step 3 of 3: imidazolonepropionase (EC 3.5.2.7). Genes: hutI (C7H61_05725, A0A2T1NGU3)
  4-imidazolone-5-propanoate + H2O = N-formimidoyl-L-glutamate [RHEA:23660]

Pathway: L-histidine degradation into L-glutamate (amino-acid degradation) in Mesoflavibacter zeaxanthinifaciens subsp. sabulilitoris.
